Spermidine biosynthesis in Streptomyces sviceus ATCC 29083

Class: Amine and polyamine biosynthesis. Proteins placed by automatic annotation (unreviewed entries).

Sub-pathway: spermidine from putrescine
Step 1 of 1: spermidine synthase (EC 2.5.1.16). Genes: speE (SSEG_04381, B5HY96)
  S-adenosyl 3-(methylsulfanyl)propylamine + putrescine = S-methyl-5'-thioadenosine + spermidine + H(+) [RHEA:12721]
